Pyrimidine biosynthesis in Verrucomicrobium spinosum DSM 4136 JCM 18804

Genome GCF_000172155.1 (Verrucomicrobiota); 9 of 10 orthologous groups present.

- PyrB, Asparta (COG0540; Hte carbamoyltransferase, catalytic subunit): VSP_RS10825 (WP_009960579.1, 313 aa)
- AllB, Dihydroorotase (COG0044; EC 3.5.2.3): VSP_RS10830 (WP_009960581.1, 424 aa)
  (S)-dihydroorotate + H2O = N-carbamoyl-L-aspartate + H(+)
- PyrD, Dihydroorotate dehydrogenase (COG0167; EC 1.3.5.2): VSP_RS22685 (WP_198141212.1, 347 aa)
  (S)-dihydroorotate + a quinone = orotate + a quinol
- PyrE, Orotate phosphoribosyltransferase (COG0461; EC 2.4.2.10): VSP_RS00065 (WP_009957900.1, 191 aa)
  orotidine 5'-phosphate + diphosphate = orotate + 5-phospho-alpha-D-ribose 1-diphosphate
- PyrF, Orotidine-5'-phosphate decarboxylase (COG0284; EC 4.1.1.23): VSP_RS12020 (WP_009960865.1, 249 aa)
  orotidine 5'-phosphate + H(+) = UMP + CO2
- Adk, Adenylate kinase (COG0563; EC 2.7.4.3): VSP_RS01445 (WP_009958236.1, 219 aa), VSP_RS22475 (WP_009963509.1, 203 aa)
  AMP + ATP = 2 ADP
- PyrH, Uridylate kinase (COG0528; EC 2.7.4.22): VSP_RS03715 (WP_009958842.1, 244 aa)
  UMP + ATP = UDP + ADP
- Ndk, Nucleoside diphosphate kinase (COG0105; EC 2.7.4.6): VSP_RS06630 (WP_009959563.1, 146 aa)
  (1) a ribonucleoside 5'-diphosphate + ATP = a ribonucleoside 5'-triphosphate + ADP. (2) a 2'-deoxyribonucleoside 5'-diphosphate + ATP = a 2'-deoxyribonucleoside 5'-triphosphate + ADP
- PyrG, CTP synthase (UTP-ammonia lyase) (COG0504; EC 6.3.4.2): VSP_RS14595 (WP_009961477.1, 536 aa)
  UTP + L-glutamine + ATP + H2O = CTP + L-glutamate + ADP + phosphate + 2 H(+)
Not found in this genome: PyrC (COG0418)
